A KEGG organism pathway
Organism: Humibacter ginsenosidimutans (Prokaryotes > Bacteria > Actinomycetota > Humibacter)
Projected from a reference pathway through KEGG orthologs, so not all of it need apply to this organism.
Only part of this genome's gene assignments is listed here.

## Reaction sequence 1 (genes listed for only part of it)
(1) Palmitoyl-CoA => trans-Hexadec-2-enoyl-CoA. Palmitoyl-CoA + FAD <=> trans-Hexadec-2-enoyl-CoA + FADH2 (R01279, EC 1.3.3.6). Catalysed by acyl-CoA oxidase: FPZ11_10725.
(2) trans-Hexadec-2-enoyl-CoA <=> (S)-3-Hydroxyhexadecanoyl-CoA. Reaction R04738.
(3) (S)-3-Hydroxyhexadecanoyl-CoA <=> 3-Oxopalmitoyl-CoA. Reaction R04737.
(4) 3-Oxopalmitoyl-CoA <=> Tetradecanoyl-CoA + Acetyl-CoA. Tetradecanoyl-CoA + Acetyl-CoA <=> CoA + 3-Oxopalmitoyl-CoA (R03991, EC 2.3.1.16). Catalysed by acetyl-CoA acyltransferase: FPZ11_02905, FPZ11_17840.
(5) Tetradecanoyl-CoA => trans-Tetradec-2-enoyl-CoA. Tetradecanoyl-CoA + FAD <=> trans-Tetradec-2-enoyl-CoA + FADH2 (R03990, EC 1.3.3.6). Catalysed by acyl-CoA oxidase: FPZ11_10725.
(6) trans-Tetradec-2-enoyl-CoA <=> (S)-3-Hydroxytetradecanoyl-CoA. Reaction R04740.
(7) (S)-3-Hydroxytetradecanoyl-CoA <=> 3-Oxotetradecanoyl-CoA. Reaction R04739.
(8) 3-Oxotetradecanoyl-CoA <=> Lauroyl-CoA + Acetyl-CoA. Lauroyl-CoA + Acetyl-CoA <=> CoA + 3-Oxotetradecanoyl-CoA (R03858, EC 2.3.1.16). Catalysed by acetyl-CoA acyltransferase: FPZ11_02905, FPZ11_17840.
(9) Lauroyl-CoA => 2-trans-Dodecenoyl-CoA. Lauroyl-CoA + FAD <=> 2-trans-Dodecenoyl-CoA + FADH2 (R03857, EC 1.3.3.6). Catalysed by acyl-CoA oxidase: FPZ11_10725.
(10) 2-trans-Dodecenoyl-CoA <=> (S)-3-Hydroxydodecanoyl-CoA. Reaction R04170.
(11) (S)-3-Hydroxydodecanoyl-CoA <=> 3-Oxododecanoyl-CoA. Reaction R04741.
(12) 3-Oxododecanoyl-CoA <=> Decanoyl-CoA + Acetyl-CoA. Decanoyl-CoA + Acetyl-CoA <=> CoA + 3-Oxododecanoyl-CoA (R04742, EC 2.3.1.16). Catalysed by acetyl-CoA acyltransferase: FPZ11_02905, FPZ11_17840.
(13) Decanoyl-CoA => trans-Dec-2-enoyl-CoA. Decanoyl-CoA + FAD <=> trans-Dec-2-enoyl-CoA + FADH2 (R04754, EC 1.3.3.6). Catalysed by acyl-CoA oxidase: FPZ11_10725.
(14) trans-Dec-2-enoyl-CoA <=> (S)-Hydroxydecanoyl-CoA. Reaction R04744.
(15) (S)-Hydroxydecanoyl-CoA <=> 3-Oxodecanoyl-CoA. Reaction R04743.
(16) 3-Oxodecanoyl-CoA <=> Octanoyl-CoA + Acetyl-CoA. Octanoyl-CoA + Acetyl-CoA <=> CoA + 3-Oxodecanoyl-CoA (R03778, EC 2.3.1.16). Catalysed by acetyl-CoA acyltransferase: FPZ11_02905, FPZ11_17840.
(17) Octanoyl-CoA => trans-Oct-2-enoyl-CoA. Octanoyl-CoA + FAD <=> trans-Oct-2-enoyl-CoA + FADH2 (R03777, EC 1.3.3.6). Catalysed by acyl-CoA oxidase: FPZ11_10725.
(18) trans-Oct-2-enoyl-CoA <=> (S)-3-Hydroxyoctanoyl-CoA. Reaction R04746.
(19) (S)-3-Hydroxyoctanoyl-CoA <=> 3-Oxooctanoyl-CoA. Reaction R04745.
(20) 3-Oxooctanoyl-CoA <=> Hexanoyl-CoA + Acetyl-CoA. Hexanoyl-CoA + Acetyl-CoA <=> CoA + 3-Oxooctanoyl-CoA (R04747, EC 2.3.1.16). Catalysed by acetyl-CoA acyltransferase: FPZ11_02905, FPZ11_17840.
(21) Hexanoyl-CoA => trans-Hex-2-enoyl-CoA. Hexanoyl-CoA + FAD <=> trans-Hex-2-enoyl-CoA + FADH2 (R04751, EC 1.3.3.6). Catalysed by acyl-CoA oxidase: FPZ11_10725.
(22) trans-Hex-2-enoyl-CoA <=> (S)-Hydroxyhexanoyl-CoA. Reaction R04749.
(23) (S)-Hydroxyhexanoyl-CoA <=> 3-Oxohexanoyl-CoA. Reaction R04748.
(24) 3-Oxohexanoyl-CoA <=> Butanoyl-CoA + Acetyl-CoA. Acetyl-CoA + Butanoyl-CoA <=> CoA + 3-Oxohexanoyl-CoA (R01177, EC 2.3.1.16, 2.3.1.9). Catalysed by acetyl-CoA C-acetyltransferase: FPZ11_14960, FPZ11_15820; acetyl-CoA acyltransferase: FPZ11_02905, FPZ11_17840.
(25) Butanoyl-CoA => Crotonoyl-CoA. Butanoyl-CoA + FAD <=> FADH2 + Crotonoyl-CoA (R01175, EC 1.3.3.6). Catalysed by acyl-CoA oxidase: FPZ11_10725.
(26) Crotonoyl-CoA <=> (S)-3-Hydroxybutanoyl-CoA. Reaction R03026.
(27) (S)-3-Hydroxybutanoyl-CoA <=> Acetoacetyl-CoA. Reaction R01975.
(28) Acetoacetyl-CoA <=> Acetyl-CoA. 2 Acetyl-CoA <=> CoA + Acetoacetyl-CoA (R00238, EC 2.3.1.16, 2.3.1.9). Catalysed by acetyl-CoA C-acetyltransferase: FPZ11_14960, FPZ11_15820; acetyl-CoA acyltransferase: FPZ11_02905, FPZ11_17840.

## Further reactions
* Hexadecanoic acid <=> Palmitoyl-CoA. ATP + Hexadecanoic acid + CoA <=> AMP + Palmitoyl-CoA + Diphosphate (R01280, EC 6.2.1.3). Catalysed by long-chain-fatty-acid---CoA ligase: FPZ11_01610, FPZ11_07105.
* Glutaryl-CoA => Crotonoyl-CoA. Glutaryl-CoA + FAD <=> FADH2 + Crotonoyl-CoA + CO2 (R02487, EC 1.3.8.6). Catalysed by glutaryl-CoA dehydrogenase: FPZ11_08455, FPZ11_16560, FPZ11_18385.
* Primary alcohol <=> Aldehyde. Primary alcohol + NAD+ <=> Aldehyde + NADH + H+ (R00623, EC 1.1.1.1). Catalysed by alcohol dehydrogenase, propanol-preferring: FPZ11_13050.
* Oxidized rubredoxin => Reduced rubredoxin. 2 Reduced rubredoxin + NAD+ + H+ <=> 2 Oxidized rubredoxin + NADH (R02000, EC 1.18.1.3). Catalysed by 3-phenylpropionate/trans-cinnamate dioxygenase ferredoxin reductase component: FPZ11_01200, FPZ11_08220.

This pathway is Fatty acid degradation - Humibacter ginsenosidimutans.
KEGG pathway huw00071
Class: Metabolism > Lipid metabolism

## Modules complete in this genome
* beta-Oxidation, acyl-CoA synthesis (M00086)
